DTTP biosynthesis in Duganella alba

Class: Pyrimidine metabolism. Proteins placed by automatic annotation (unreviewed entries).

Member: thymidylate synthase (EC 2.1.1.45). Genes: thyA (GJ697_18895, A0A6L5QJN9)
  dUMP + (6R)-5,10-methylene-5,6,7,8-tetrahydrofolate = 7,8-dihydrofolate + dTMP [RHEA:12104]
